# Phenylalanine metabolism - Vibrio tapetis subsp. tapetis
KEGG pathway vta00360
Organism: Vibrio tapetis subsp. tapetis (Prokaryotes > Bacteria > other Gammaproteobacteria > Vibrio)
Genes are placed on KEGG's reference pathway by orthology. The organism may not use every step.
Class: Metabolism > Amino acid metabolism

Reactions:
* Phenylpyruvate <=> L-Phenylalanine. L-Phenylalanine + 2-Oxoglutarate <=> Phenylpyruvate + L-Glutamate (R00694, EC 2.6.1.1, 2.6.1.57, 2.6.1.9). Catalysed by aspartate aminotransferase: tyrB (B1736); histidinol-phosphate aminotransferase: hisC (A1068); aromatic-amino-acid transaminase: aspC (A0852).
* Phenylpyruvate => 2-Hydroxyphenylacetate. Phenylpyruvate + Oxygen <=> 2-Hydroxyphenylacetate + CO2 (R01372, EC 1.13.11.27). Catalysed by 4-hydroxyphenylpyruvate dioxygenase: vllY (A0588).
* L-Phenylalanine => N-Acetyl-L-phenylalanine. Acetyl-CoA + L-Phenylalanine <=> CoA + N-Acetyl-L-phenylalanine (R00693, EC 2.3.1.53). Catalysed by L-phenylalanine/L-methionine N-acetyltransferase: yhhY (B1538).
* Phenethylamine <=> Phenylacetaldehyde. Phenethylamine + Oxygen + H2O <=> Phenylacetaldehyde + Ammonia + Hydrogen peroxide (R02613, EC 1.4.3.4). Catalysed by monoamine oxidase: B0464.
* L-Phenylalanine => L-Tyrosine. Tetrahydrobiopterin + L-Phenylalanine + Oxygen <=> Dihydrobiopterin + L-Tyrosine + H2O (R01795, EC 1.14.16.1). Catalysed by phenylalanine-4-hydroxylase: phhA (B1781).
